MapMan bin: Coenzyme metabolism > S-adenosyl methionine (SAM) cycle > S-adenosyl homocysteine hydrolase
Species: Fragaria vesca
Database: MapMan bin assignment (PLAZA 5.0)
Identifier: 7.3.2
Parent bin: Coenzyme metabolism > S-adenosyl methionine (SAM) cycle

Genes assigned to this bin (1):
- FvH4_4g13280
